Organism: Gordonia spumicola. Proteins placed by automatic annotation (unreviewed entries).

Sub-pathway: L-threonine from L-aspartate
Step 1 of 5: aspartate kinase (EC 2.7.2.4). Genes: ask (nbrc107696_19430, A0A7I9V863)
  L-aspartate + ATP = 4-phospho-L-aspartate + ADP [RHEA:23776]
Step 2 of 5: aspartate-semialdehyde dehydrogenase (EC 1.2.1.11). Genes: asd (nbrc107696_19420, A0A7I9V7Y1)
  L-aspartate 4-semialdehyde + phosphate + NADP(+) = 4-phospho-L-aspartate + NADPH + H(+) [RHEA:24284]
Step 3 of 5: homoserine dehydrogenase (EC 1.1.1.3). Genes: nbrc107696_25550 (A0A7I9V9V9)
  L-homoserine + NAD(+) = L-aspartate 4-semialdehyde + NADH + H(+) [RHEA:15757]
  L-homoserine + NADP(+) = L-aspartate 4-semialdehyde + NADPH + H(+) [RHEA:15761]
Step 4 of 5: homoserine kinase (EC 2.7.1.39). Genes: thrB (nbrc107696_25570, A0A7I9VAH2)
  L-homoserine + ATP = O-phospho-L-homoserine + ADP + H(+) [RHEA:13985]
Step 5 of 5: threonine synthase (EC 4.2.3.1). Genes: thrC (nbrc107696_25560, A0A7I9VAL3)
  O-phospho-L-homoserine + H2O = L-threonine + phosphate [RHEA:10840]

Pathway: L-threonine biosynthesis (amino-acid biosynthesis) in Gordonia spumicola.
